# LOC103854770 targets (part 2 of 2)

Organism: Brassica rapa
Source: PlantRegMap
Method: promoter motif matches that lie in conserved elements or pass the FunTFBS conservation filter

Targets with a motif in a conserved element, continued:
LOC103864356, LOC103868049, LOC103829151, LOC103834696, LOC103855439, LOC103854835, LOC103853539, LOC103845519, LOC103853232, LOC103842575, LOC103869211, LOC103851018, LOC103855268, LOC103869084, LOC103832347, LOC103867877, LOC103840646, LOC103859327, LOC103852845, LOC103832353, LOC103850233, LOC103835967, LOC103848046, LOC103863898, LOC103867149,
LOC103829429, LOC103854449, LOC103860097, LOC103857393, LOC103832220, LOC103874641, LOC103867839, LOC103870675, LOC103850800, LOC103847420, LOC103832216, LOC103865835, LOC103859294, LOC103850779, LOC103870837, LOC103846760, LOC103851903, LOC103851137, LOC103864291, LOC103873439, LOC103840922, LOC103862963, LOC103874755, LOC103836133, LOC103858136,
LOC103852714, LOC103868982, LOC103842479, LOC103855416, LOC103859846, LOC103850679, LOC103836924, LOC103869491, LOC103847417, LOC103847159, LOC103850425, LOC103858687, LOC103845804, LOC103865484, LOC103840392, LOC103859238, LOC103872118, LOC103830344, LOC103871384, LOC103845095, LOC103832181, LOC103859418, LOC103864472, LOC103850180, LOC103867321,
LOC103831867, LOC103859895, LOC103836853, LOC103867114, LOC103846087, LOC103845249, LOC103848811, LOC103862009, LOC103853903, LOC103836703, LOC103846871, LOC103828393, LOC103851347, LOC103829960, LOC103842175, LOC103849153, LOC103861040, LOC103849901, LOC103842170, LOC103845241, LOC103839051, LOC103827885, LOC103860749, LOC103843515, LOC103832015,
LOC103830304, LOC103835652, LOC103855419, LOC103842054, LOC103860944, LOC103858679, LOC103851194, LOC103852053, LOC103839387, LOC103839511, LOC103857402, LOC103835823, LOC103842850, LOC103828476, TRNAA-UGC, LOC103830872, LOC103835923, LOC103831542, LOC103831959, LOC103846975, LOC103841359, LOC103837908, LOC103841986, LOC103865654, LOC103857745,
LOC103861327, LOC103865991, LOC103831683, LOC103873887, LOC103851208, LOC103858887, LOC103843002, LOC103859060, LOC103844332, LOC103847219, LOC103858114, LOC103846757, LOC103832805, LOC103858112, LOC103834389, LOC103859547, LOC103839746, LOC103835303, LOC103870447, LOC103862718, LOC103855586, LOC103833482, LOC103859308, LOC103831047, LOC103858682,
LOC103858984, LOC103843235, LOC103873861, LOC103869377, LOC103846898, LOC103843341, LOC103866632, LOC103859078, LOC103846844, LOC103835666, LOC103869018, LOC103870612, LOC103835739, LOC103864460, LOC103843818, LOC103832204, LOC103841786, LOC103851125, LOC103841507, LOC103835820, LOC103850602, LOC103846739, LOC103858361, LOC103831860, LOC103828434,
LOC103830834, LOC103838223, LOC103864154, LOC103864030, LOC103846783, LOC103857842, LOC103845511, LOC103831496, LOC103845652, LOC103830329, LOC103865548, LOC103844776, LOC103871093, LOC103861294, LOC103847558, LOC103835892, LOC103857877, LOC103847250, LOC103842355, LOC103860746, LOC103874402, LOC103872670, LOC103858760, LOC103830141, LOC103858678,
LOC103872390, LOC103847452, LOC103874299, LOC103855380, LOC103867398, LOC103845181, LOC103854940, LOC103844969, LOC103866082, LOC103857201, LOC103851798, LOC103867345, LOC103865027, LOC103840179, LOC103871291, LOC103873170, LOC103874489, LOC103854633, LOC103860803, LOC103847524, LOC103858142, LOC103868649, LOC103830886, LOC103866854, LOC103834112,
LOC103844997, LOC103843869, LOC103832398, LOC103847245, LOC103838511, LOC103869374, LOC103863495, LOC103834838, LOC103844401, LOC103874085, LOC103856556, LOC103839174, LOC103858995, LOC103864088, LOC103859125, LOC103836387, LOC103840509, LOC103853831, LOC103853669, LOC103851385, LOC103829648, LOC103835339, LOC103869422, LOC103874438, LOC103853303,
LOC103860158, LOC103848055, LOC103857222, LOC103841897, LOC103842117, LOC103855756, LOC103831880, LOC103872591, LOC103850454, LOC103856456, LOC103855974, LOC103865618, LOC103829606, LOC103845103, LOC103854765, LOC103861891, LOC103837717, LOC103873533, LOC103831211, LOC103871371, LOC103844582, LOC103842499, LOC103853097, LOC103844749, LOC103847087,
LOC103846520, LOC103865428, LOC103856301, LOC103849759, TRNAE-UUC, LOC103859307, LOC103864199, LOC103844233, LOC103853086, LOC103846801, LOC103852542, LOC103828051, LOC103843028, LOC103834517, LOC103856099, LOC103862411, LOC103856869, LOC103850875, LOC103832579, LOC103846495, LOC103838495, LOC103875230, LOC103831067, LOC103865964, LOC103839324,
LOC103844015, LOC103869578, LOC103844490, LOC103834128, LOC103837497, LOC103847286, LOC103834945, LOC103830590, LOC103849148, LOC103837704, LOC103868951, LOC103849864, LOC103853163, LOC103871135, LOC103836514, LOC103842753, LOC103870491, LOC103872403, LOC103869045, LOC103857373, LOC103875321, LOC103845766, LOC103830987, LOC103844384, LOC103847982,
LOC103875178, LOC103830171, LOC103834476, LOC103859062, LOC103828477, LOC103837007, LOC103867103, LOC103859863, LOC103839578, LOC103834832, LOC103835288, LOC103841000, LOC103841606, LOC103846968, LOC103839760, LOC103859293, LOC103859623, LOC103855867, LOC103870293, LOC103858979, LOC103871434, LOC103837445, TRNAG-CCC, LOC103852725, LOC103873205,
LOC103830395, LOC103873803, LOC103853345, LOC103859616, LOC103857354, LOC103834611, LOC103848114, LOC103862738, LOC103866774, LOC103875379, LOC103867418, LOC103873881, LOC103856557, LOC103854138, LOC103849485, LOC103859128, LOC103875247, LOC103873755, LOC103830761, LOC103828113, LOC103830233, LOC103838394, LOC103836038, LOC103867360, LOC103850575,
LOC103845825, LOC103852154, TRNAS-AGA, LOC103861600, LOC103847182, LOC103865941, LOC103833109, LOC103870195, LOC103841232, LOC103847119, LOC103854473, LOC103872270, LOC103846587, LOC103849143, LOC103857484, LOC103859887, LOC103873754, LOC103837016, LOC103862295, LOC103842026, LOC103831793, LOC103864032, LOC103869940, LOC103835476, LOC103863384,
LOC103853367, LOC103828059, LOC103842050, LOC103864853, LOC103852660, LOC103837670, LOC103855522, LOC103856413, LOC103872846, LOC103851314, LOC103870104, LOC103850257, LOC103862719, LOC103865336, LOC103855214, LOC103828565, LOC103846579, LOC103850460, LOC103835526, LOC103854634, LOC103831940, LOC103840487, LOC103855880, LOC103848933, LOC103846909,
LOC103875435, LOC103843974, LOC103864256, LOC103871721, LOC103872242, LOC103859721, LOC103869236, LOC103850793, LOC103848096, LOC103857686, LOC103867816, LOC103857605, LOC103846702, LOC103831911, LOC103867700, LOC103835853, LOC103842981, LOC103866785, LOC103846643, LOC103862679, LOC103836645, LOC103875416, LOC103869905, LOC103842040, LOC103860073,
LOC103869238, LOC103857489, LOC103837377, LOC103859290, LOC103853240, LOC103870529, LOC103831803, LOC103872473, LOC103859322, LOC103851562, LOC103864952, LOC103856528, LOC103870857, LOC103870189, LOC103871885, LOC103847690, LOC103830592, LOC103837186, LOC103827741, LOC103828023, LOC103836054, LOC103851720, LOC103830281, LOC103855619, LOC103847151,
LOC103848997, LOC103830723, LOC103864119, LOC103838164, LOC103850651, LOC103831049, LOC103832037, LOC103850158, LOC103828137, LOC103830444, LOC103837876, LOC103850804, LOC103842190, LOC103862122, LOC103848852, LOC103858892, LOC103842108, LOC103868137, LOC103839263, LOC103837895, LOC103837315, LOC103846874, LOC103863100, LOC103858515, LOC103853567,
LOC103847670, LOC103829081, LOC103841338, LOC103872434, LOC103850299, LOC103847968, LOC103841057, LOC103827714, LOC103854047, LOC103846943, LOC103828928, LOC103836490, LOC103839679, LOC103835831, LOC103846374, LOC103870888, LOC103846383, LOC103835470, LOC103856493, LOC103846353, LOC103870140, LOC103855811, LOC103846729, LOC103856720, LOC103845822,
TRNAQ-CUG, LOC103840945, LOC103861441, LOC103866495, LOC103871886, LOC103841960, LOC103836051, LOC103846523, LOC103872378, LOC103829398, LOC103842471, LOC103829116, LOC103841927, LOC103859759, LOC103850194, LOC103844116, LOC103855327, LOC103858522, LOC103840607, LOC103858415, LOC103871018, LOC103839533, LOC103843765, LOC103846800, LOC103831153,
LOC103840802, LOC103869412, LOC103842129, LOC103827803, LOC103835046, LOC103837434, LOC103865990, LOC103829195, LOC103875109, LOC103845777, LOC103844620, LOC103850450, LOC103857200, LOC103841361, LOC103868950, LOC103874025, LOC103847841, LOC103866623, LOC103847462, LOC103849665, LOC103867596, LOC103872088, LOC103874867, LOC103829941, LOC103859651,
LOC103866111, LOC103860907, LOC103869362, LOC103875021, LOC103837569, LOC103854459, LOC103860826, LOC103834833, LOC103837776, LOC103840034, LOC103857472, LOC103845370, LOC103851765, LOC103844489, LOC103850680, LOC103872590, LOC103859121, LOC103837581, LOC103856187, LOC103838139, LOC103856084, LOC103870742, LOC103856715, LOC103874039, LOC103832876,
LOC103839368, LOC103865282, LOC103847368, LOC103836789, LOC103860410, LOC103875095, LOC103850040, LOC103854065, LOC103875220, LOC103861469, LOC103846208, LOC103836007, LOC103851867, LOC103866360, LOC103867058, LOC103848510, LOC103842542, LOC103870641, LOC103870190, LOC103847264, LOC103867183, LOC103851114, LOC103855408, LOC103864873, LOC103846188,
LOC103831648, LOC103848069, LOC103859869, LOC103846641, LOC103839604, LOC103836259, LOC103835208, LOC103854470, LOC103831284, LOC103860950, LOC103853422, LOC103841233, LOC103851752, LOC103860812, LOC103868409, LOC103843591, LOC103844080, LOC103859653, LOC103868237, LOC103858432, LOC103856190, LOC103854496, LOC103839762, LOC103862267, LOC103851121,
LOC103873278, LOC103831052, LOC103862272, LOC103841160, LOC103853266, LOC103857243, LOC103844636, LOC103831830, LOC103852060, LOC103873568, LOC103831824, LOC103832713, LOC103837503, LOC103829368, LOC103874395, LOC103860157, LOC103866559, LOC103843176, LOC103843146, LOC103858512, LOC103834721, LOC103847139, LOC103864658, LOC103870808, LOC103845271,
LOC103870608, LOC103833701, LOC103859821, LOC103850396, LOC103848569, LOC103854554, LOC103834589, LOC103857185, LOC103855624, LOC103848033, LOC103855462, LOC103836416, LOC103828115, LOC103830254, LOC103836944, LOC103854859, LOC103839539, LOC103866102, LOC103832521, LOC103836060, LOC103842444, LOC103855882, LOC103866289, LOC103837509, LOC103862412,
LOC103858066, LOC103870870, LOC103842167, LOC103837477, LOC103851863, LOC103870976, LOC103865722, LOC103844149, LOC103846141, LOC103871761, LOC103866402, LOC103861247, LOC103871628, LOC103840828, TRNAY-GUA, LOC103860738, LOC103834543, LOC103855195, TRNAV-UAC, LOC103844161, LOC103854213, LOC103848511, LOC103827626, LOC103851788, LOC103865231,
LOC103850953, LOC103862723, LOC103862375, LOC103837868, LOC103836630, LOC103832461, LOC103867272, LOC103853336, LOC103873938, LOC103859011, LOC103872538, LOC103869567, LOC103849768, LOC103838144, LOC103828188, LOC103843051, LOC103831682, LOC103865112, LOC103855940, LOC103855180, LOC103249158, LOC103867521, LOC103860415, LOC103831819, LOC103829856,
LOC103836085, LOC103874757, LOC103859454, LOC103859761, LOC103858127, LOC103854166, LOC103840689, LOC103874604, LOC103839107, LOC103874225, LOC103860875, LOC103843027, LOC103870274, LOC103828617, LOC103842690, LOC103842112, LOC103835172, LOC103873246, LOC103873188, LOC103862857, LOC103871738, LOC103861077, LOC103836035, LOC103855456, LOC103833011,
LOC103852852, LOC103844259, LOC103836027, LOC103839067, LOC103828093, LOC103869375, LOC103835216, LOC103832970, LOC103862481, LOC103842255, LOC103870842, LOC103855518, LOC103840841, LOC103838115, LOC103866272, LOC103837367, LOC103832397, LOC103865906, LOC103841699, LOC103847581, LOC103871352, LOC103864465, LOC103856750, LOC103833554, LOC103855500,
LOC103870481, LOC103841912, LOC103832610, LOC103842498, LOC103833993, LOC103855131, LOC103864343, TRNAP-UGG, LOC103838786, LOC103864104, LOC103834675, LOC103835400, LOC103862769, LOC103859319, LOC103830654, LOC103868190, LOC103864351, LOC103850961, LOC103838240, LOC103836638, LOC103844239, LOC103868135, LOC103843447, LOC103873002, LOC103835220,
LOC103855290, LOC103844234, LOC103871255, LOC103846902, LOC103845252, LOC103859102, LOC103856370, LOC103848509, LOC103850318, LOC103843633, LOC103830343, LOC103829334, LOC103854788, LOC103848086, LOC103866241, LOC103848458, LOC103843342, LOC103860274, LOC103846400, LOC103841579, LOC103855247, LOC103860804, LOC103845265, LOC103840406, LOC103869116,
LOC103845145, LOC103862654, LOC103837974, LOC103855405, LOC103859688, LOC103831720, LOC103855785, LOC103847001, LOC103837189, TRNAT-UGU, LOC103869950, LOC103871615, LOC103859642, LOC103874568, LOC103851882, LOC103871655, LOC103842550, LOC103832915, TRNAA-AGC, LOC103866981, LOC103862891, LOC103875084, LOC103837667, LOC103851210, LOC103855498,
LOC103874059, LOC103865427, LOC103874338, LOC103831993, LOC103841163, LOC103828555, LOC103853089, LOC103831575, LOC103866990, LOC103859024, LOC103846035, LOC103856304, LOC103852869, LOC103870609, LOC103834649, LOC103868723, LOC103842304, LOC103847317, LOC103875259, LOC103829910, LOC103837897, LOC103870666, LOC103836086, LOC103847575, LOC103871932,
LOC103851526, LOC103853645, LOC103855167, LOC103841032, LOC103855445, LOC103852968, LOC103827616, LOC103862682, LOC103867174, LOC103851300, LOC103845003, LOC103862480, LOC103832350, LOC103840190, LOC103866296, LOC103855428, LOC103865411, LOC103864672, LOC103831658, LOC103830504, LOC103870389, LOC103828201, LOC103837845, LOC103854992, LOC103863124,
LOC103846584, LOC103846753, LOC103864740, LOC103844991, LOC103853829, LOC103866766, LOC103841689, LOC103859834, LOC103833541, LOC103839780, LOC103850471, LOC103856497, LOC103827598, LOC103835091, LOC103871983, LOC103872843, LOC103838936, LOC103843958, LOC103836532, LOC103833848, LOC103874343, LOC103861314, LOC103832170, LOC103871978, LOC103831704,
LOC103858508, LOC103868387, LOC103842904, LOC103864431, LOC103866460, LOC103874631, LOC103851682, LOC103874540, LOC103841308, LOC103841764, LOC103846476, LOC103832366, LOC103860312, LOC103844488, LOC103835171, LOC103860637, LOC103851319, LOC103871882, LOC103843775, LOC103870388, LOC103844555, LOC103859627, LOC103855407, LOC103847338, LOC103859101,
LOC103832772, LOC103851819, LOC103857556, LOC103838079, LOC103852010, LOC103846443, LOC103862372, LOC103862351, LOC103843500, LOC103872336, LOC103831560, LOC103841059, LOC103871282, LOC103834191, LOC103866680, LOC103849206, LOC103867329, LOC103829810, LOC103830370, LOC103840485, LOC103850920, LOC103851859, LOC103851657, LOC103828276, LOC103855827,
LOC103871813, LOC103832929, LOC103850402, LOC103854005, LOC103837155, LOC103872778, LOC103852050, LOC103838501, LOC103828592, LOC103870308, LOC103851301, LOC103874992, LOC103860037, LOC103852416, LOC103859413, LOC103846309, LOC103872038, LOC103836249, LOC103867665, LOC103843783, LOC103837847, LOC103845826, LOC103838980, LOC103836739, LOC103831688,
LOC103868725, LOC103845461, LOC103845612, LOC103827829, LOC103859886, LOC103829200, LOC103862904, LOC103848477, LOC103848774, LOC103842177, LOC103839436, LOC103862917, LOC103859109, LOC103856835, LOC103873109, LOC103851098, LOC103841176, LOC103853045, LOC103843356, LOC103837871, LOC103857480, LOC103870942, LOC103869941, LOC103866496, LOC103835988,
LOC103856268, LOC103841554, LOC103864310, LOC103870305, LOC103865774, LOC103851274, LOC103844391, LOC103828995, LOC103866365, LOC103846730, LOC103873253, LOC103843815, LOC103843464, LOC103828169, LOC103838043, LOC103858048, LOC103871620, LOC103847158, LOC103856148, LOC103854648, LOC103841784, LOC103873046, LOC103861350, LOC103850857, LOC103841843,
LOC103841694, LOC103849064, LOC103845000, LOC103867402, LOC103850584, LOC103857467, LOC103842629, LOC103841808, LOC103867702, LOC103861624, LOC103860516, LOC103847244, TRNAS-GCU, LOC103837602, LOC103847073, LOC103843654, LOC103850909, LOC103871591, LOC103855112, LOC103828748, LOC103865604, LOC103874455, TRNAK-UUU, LOC103837603, LOC103837936,
LOC103872024, LOC103843343, LOC103870843, LOC103834396, LOC103839659, LOC103831299, LOC103869515, LOC103867588, LOC103837129, LOC103845307, LOC103859353, LOC103832196, LOC103869085, LOC103869581, LOC103864492, LOC103864153, LOC103858779, LOC103863131, LOC103832070, LOC103843266, LOC103872323, LOC103862746, LOC103865283, LOC103870171, LOC103875342,
LOC103854713, LOC103847180, LOC103864160, LOC103873979, LOC103866828, LOC103844226, LOC103829038, LOC103857555, LOC103868279, LOC103862024, LOC103838069, LOC103832014, LOC103850000, LOC103866106, LOC103831441, LOC103840670, LOC103874086, LOC103850256, LOC103837051, LOC103848990, LOC103844010, LOC103853481, LOC103830086, LOC103869694, LOC103829517,
LOC103871373, LOC103875290, LOC103833166, LOC103841462, LOC103835373, LOC103854349, LOC103856378, LOC103863853, LOC103830273, LOC103833190, LOC103850165, LOC103841058, LOC103856889, LOC103865199, LOC103847916, LOC103842126, LOC103850780, LOC103873224, LOC103867765, LOC103858900, LOC103850981, LOC103862587, LOC103860644, LOC103864788, LOC103850681,
LOC103858565, LOC103836958, LOC103852176, LOC103854481, LOC103855215, LOC103867083, LOC103874300, LOC103836045, LOC103842144, LOC103864270, LOC103829980, LOC103842991, LOC103865747, LOC103858803, LOC103866282, LOC103838020, LOC103867502, LOC103854937, LOC103833979, LOC103836441, LOC103864265, LOC103833316, LOC103832016, LOC103860430, LOC103844170,
LOC103864743, LOC103866103, LOC103835209, LOC103870600, LOC103833164, LOC103872035, LOC103830856, LOC103845619, LOC103859748, LOC103835800, TRNASTOP-CUA, LOC103860488, LOC103852786, LOC103865249, LOC103867828, LOC103868608, LOC103854324, LOC103841437, TRNAS-UGA, LOC103828846, LOC103848914, LOC103875226, LOC103844063, LOC103833187, LOC103866186,
LOC103836892, LOC103872468, LOC103870465, LOC103833703, LOC103868500, LOC103871287, LOC103860359, LOC103870581, LOC103847419, LOC103860878, LOC103875164, LOC103846479, LOC103830832, LOC103831863, LOC103827664, LOC103867359, LOC103858035, LOC103872306, LOC103873088, LOC103830735, LOC103866098, LOC103874327, LOC103840553, LOC103860926, LOC103869157,
LOC103858545, LOC103850620, LOC103830178, LOC103869454, LOC103846514, LOC103867182, LOC103871234, LOC103832556, LOC103852717, LOC103856576, LOC103873001, LOC103863270, LOC103840453, LOC103849071, LOC103847413, LOC103850708, LOC103850138, LOC103853956, LOC103846395, LOC103834622, LOC103840678, LOC103868607, LOC103840832, LOC103847552, LOC103837391,
LOC103839176, LOC103848978, LOC103859132, LOC103843707, LOC103834101, LOC103873727, LOC103832365, LOC103874017, LOC103859752, LOC103842584, LOC103855280, LOC103842716, LOC103827627, LOC103831220, LOC103871700, LOC103843638, LOC103845425, LOC103856429, LOC103837904, LOC103843497, LOC103846996, LOC103833400, LOC103828365, LOC103831150, LOC103865684,
LOC103871034, LOC103844556, LOC103844062, TRNAE-CUC, TRNAC-GCA, LOC103854344, LOC103850513, LOC103828172, LOC103829042, LOC103843805, LOC103837476, LOC103830778, LOC103846822, LOC103863223, LOC103870207, LOC103865352, LOC103846256, LOC103847083, LOC103854560, LOC103844133, LOC103870083, LOC103862100, LOC103858135, LOC103836297, LOC103865591,
LOC103860386, LOC103854779, LOC103829527, LOC103853691, LOC103860007, LOC103862642, LOC103868358, LOC103834111, LOC103848410, LOC103863944, LOC103870778, LOC103856689, LOC103854684, LOC103844515, LOC103874564, LOC103873992, LOC103833745, LOC103840384, LOC103855939, LOC103871514, LOC103845930

Product: ethylene-responsive transcription factor ERF003
